Organism: Tricholomella constricta. Proteins placed by automatic annotation (unreviewed entries).

Member: tetrahydrofolate synthase (EC 6.3.2.17). Genes: D9615_000534 (A0A8H5HS07)
  (6S)-5,6,7,8-tetrahydrofolyl-(gamma-L-Glu)(n) + L-glutamate + ATP = (6S)-5,6,7,8-tetrahydrofolyl-(gamma-L-Glu)(n+1) + ADP + phosphate + H(+) [RHEA:10580]
Other members. Genes: D9615_006910 (A0A8H5H8A5)

Pathway: tetrahydrofolylpolyglutamate biosynthesis (cofactor biosynthesis) in Tricholomella constricta.
